MapMan bin: Chromatin organisation > post-translational histone modification > histone acetylation > NuA4 histone acetyltransferase complex > TINTIN module
Species: Chenopodium quinoa
Database: MapMan bin assignment (MapMan store resource 546)
Identifier: 12.3.2.1.3
Parent bin: Chromatin organisation > post-translational histone modification > histone acetylation > NuA4 histone acetyltransferase complex
Child terms with annotated genes: Chromatin organisation > post-translational histone modification > histone acetylation > NuA4 histone acetyltransferase complex > TINTIN module > component EAF7 (2); Chromatin organisation > post-translational histone modification > histone acetylation > NuA4 histone acetyltransferase complex > TINTIN module > methylation reader component MRG (2)

Chromatin organisation > post-translational histone modification > histone acetylation > NuA4 histone acetyltransferase complex > TINTIN module > component EAF7 (2):
aur62003112-ra, aur62007927-ra

Chromatin organisation > post-translational histone modification > histone acetylation > NuA4 histone acetyltransferase complex > TINTIN module > methylation reader component MRG (2):
- aur62003942-ra
- aur62038257-ra
